Organism: Acetivibrio ethanolgignens. Proteins placed by automatic annotation (unreviewed entries).

Sub-pathway: CDP-diacylglycerol from sn-glycerol 3-phosphate
Step 3 of 3: phosphatidate cytidylyltransferase (EC 2.7.7.41). Genes: ASU35_00380 (A0A0V8QJC8)
  a 1,2-diacyl-sn-glycero-3-phosphate + CTP + H(+) = a CDP-1,2-diacyl-sn-glycerol + diphosphate [RHEA:16229]

Pathway: CDP-diacylglycerol biosynthesis (phospholipid metabolism) in Acetivibrio ethanolgignens.
